Pathway: Base excision repair - Candidiatus Paracoxiella cheracis
KEGG pathway cchr03410
Organism: Candidiatus Paracoxiella cheracis (Prokaryotes > Bacteria > other Gammaproteobacteria > Paracoxiella)
Projected from a reference pathway through KEGG orthologs, so not all of it need apply to this organism.
Only part of this genome's gene assignments is listed here.
Class: Genetic Information Processing > Replication and repair

[Genes]
  ligA (ACJMKR_04240): DNA ligase (NAD+) [K01972; EC 6.5.1.2]
  polA (ACJMKR_00815): DNA polymerase I [K02335; EC 2.7.7.7]
  mutY (ACJMKR_06900): A/G-specific adenine glycosylase [K03575; EC 3.2.2.31]
  ung (ACJMKR_06195): uracil-DNA glycosylase [K03648; EC 3.2.2.27]
  ACJMKR_05595: DNA-3-methyladenine glycosylase [K03652; EC 3.2.2.21]
  recJ (ACJMKR_05845): single-stranded-DNA-specific exonuclease [K07462; EC 3.1.-.-]
  nth (ACJMKR_10900): endonuclease III [K10773; EC 3.2.2.-, 4.2.99.18]
